EMBL GEMs Desulfobacterium vacuolatum DSM 3385: Transport, Inner Membrane
Organism: Desulfobacterium vacuolatum DSM 3385
115 reactions and 71 genes.
The model file names no subsystems; reactions are grouped by the subsystem or pathway that their identifiers have in BiGG, VMH, KEGG or MetaCyc, so a group may be only a fragment of its pathway.

- H+ [periplasm] + 2-Dehydro-D-gluconate [periplasm] -> H+ [cytosol] + 2-Dehydro-D-gluconate [cytosol]. 2DHGLCNkt tpp, no gene assigned.
- Sodium [periplasm] + 3-Methylbutanoic acid [periplasm] -> Sodium [cytosol] + 3-Methylbutanoic acid [cytosol]. Na+/Isovalerate symport (periplasm), no gene assigned.
- H+ [periplasm] + 3-Oxoadipate [periplasm] <-> H+ [cytosol] + 3-Oxoadipate [cytosol]. 3OXOADPt LPAREN pp RPAREN, no gene assigned.
- H+ [periplasm] + 4-Hydroxyphenylacetate [periplasm] -> H+ [cytosol] + 4-Hydroxyphenylacetate [cytosol]. 4 hydroxyphenylacetate transport in via proton symport periplasm, encoded by WP_084067414.1 or WP_084068323.1.
- 5-Dehydro-D-gluconate [periplasm] + H+ [periplasm] <-> 5-Dehydro-D-gluconate [cytosol] + H+ [cytosol]. 5-Dehydro-D-gluconate transport via proton symport, reversible (periplasm), no gene assigned.
- Acetate [periplasm] + H+ [periplasm] <-> Acetate [cytosol] + H+ [cytosol]. Acetate reversible transport via proton symport (periplasm), no gene assigned.
- ATP [cytosol] + H2O [cytosol] + L-Alanine [periplasm] -> ADP [cytosol] + L-Alanine [cytosol] + H+ [cytosol] + Phosphate [cytosol]. L-alanine transport via ABC system (periplasm), encoded by (WP_084067270.1 and WP_084067271.1 and WP_084067273.1 and WP_084067274.1 and WP_084069762.1) or (WP_084067271.1 and WP_084067273.1 and WP_084067274.1 and WP_084069762.1 and WP_084069994.1).
- ATP [cytosol] + H2O [cytosol] + D-Alanyl-D-alanine [periplasm] -> ADP [cytosol] + D-Alanyl-D-alanine [cytosol] + H+ [cytosol] + Phosphate [cytosol]. D-alanyl-D-alanine (DalaDala) transport via ABC system (periplasm), encoded by (WP_084069986.1 and WP_084071255.1 and WP_084071256.1 and WP_084071257.1 and WP_084071686.1) or (WP_084071256.1 and WP_084071257.1 and WP_084071686.1 and WP_084071687.1 and WP_084071688.1).
- Arsenite [cytosol] + Sodium [periplasm] -> Sodium [cytosol] + Arsenite [periplasm]. Arsenite transporter via sodium antiport (periplasm), encoded by WP_084072043.1.
- ATP [cytosol] + H2O [cytosol] + L-Aspartate [periplasm] -> ADP [cytosol] + L-Aspartate [cytosol] + H+ [cytosol] + Phosphate [cytosol]. L-aspartate transport via ABC system (periplasm) (EC 3.6.3.21), encoded by WP_084066990.1 and WP_084066991.1 and WP_084066992.1 and WP_084066993.1.
- L-Aspartate [periplasm] + 3 H+ [periplasm] -> L-Aspartate [cytosol] + 3 H+ [cytosol]. L-asparate transport via proton symport (3 H) (periplasm), encoded by WP_084069219.1.
- Catechol [periplasm] <-> Catechol [cytosol]. Catechol transport via diffusion   periplasm, no gene assigned.
- ATP [cytosol] + H2O [cytosol] + Cys-Gly [periplasm] -> ADP [cytosol] + Cys-Gly [cytosol] + H+ [cytosol] + Phosphate [cytosol]. L-Cysteinylglycine (Cys-Gly) transport via ABC system (periplasm), encoded by (WP_084069986.1 and WP_084071255.1 and WP_084071256.1 and WP_084071257.1 and WP_084071686.1) or (WP_084071256.1 and WP_084071257.1 and WP_084071686.1 and WP_084071687.1 and WP_084071688.1).
- Choline [periplasm] + H+ [periplasm] -> Choline [cytosol] + H+ [cytosol]. Choline transport via proton symport (periplasm), encoded by WP_084067685.1 or WP_084070685.1.
- CO2 [periplasm] <-> CO2 [cytosol]. CO2 transporter via diffusion (periplasm), spontaneous (no gene).
- D-Alanine [periplasm] + H+ [periplasm] -> D-Alanine [cytosol] + H+ [cytosol]. D-alanine transport in via proton symport (periplasm), no gene assigned.
- H+ [periplasm] + D Arabinose [cytosol] -> H+ [cytosol] + D Arabinose [periplasm]. D-arabinose transport via proton antiport (periplasm), encoded by WP_084071696.1.
- Deoxyinosine [periplasm] + H+ [periplasm] -> Deoxyinosine [cytosol] + H+ [cytosol]. Deoxyinosine transport in via proton symport (periplasm), no gene assigned.
- Ethanol [periplasm] <-> Ethanol [cytosol]. Ethanol reversible transport via diffusion (periplasm), spontaneous (no gene).
- ATP [cytosol] + CoA [cytosol] + H+ [periplasm] + Isobutyrate [periplasm] -> AMP [cytosol] + H+ [cytosol] + Diphosphate [cytosol] + Isobutyryl-CoA [cytosol]. Fatty-acid--CoA ligase (isobutanoate transport via vectoral Co-A coupling), encoded by WP_084067049.1.
- ATP [cytosol] + CoA [cytosol] + Butyrate (n-C4:0) [periplasm] + H+ [periplasm] -> AMP [cytosol] + Butanoyl-CoA [cytosol] + H+ [cytosol] + Diphosphate [cytosol]. Fatty-acid--CoA ligase (butanoate transport via vectoral Co-A coupling), encoded by WP_084067049.1.
- ATP [cytosol] + CoA [cytosol] + H+ [periplasm] + 3-Methylbutanoic acid [periplasm] -> AMP [cytosol] + H+ [cytosol] + Diphosphate [cytosol] + Isovaleryl-CoA [cytosol]. Fatty-acid--CoA ligase (isovalerate transport via vectoral Co-A coupling), encoded by WP_084067049.1.
- GTP [cytosol] + H2O [cytosol] + Fe3+ [periplasm] -> Fe3+ [cytosol] + GDP [cytosol] + H+ [cytosol] + Phosphate [cytosol]. Iron (III) transport via ABC system (GTP) (periplasm), encoded by WP_084069656.1.
- ATP [cytosol] + Enterochelin [cytosol] + H2O [cytosol] -> ADP [cytosol] + H+ [cytosol] + Phosphate [cytosol] + Enterochelin [periplasm]. Enterochelin transport2 via ABC system periplasm, encoded by WP_084069008.1.
- Fumarate [periplasm] + 3 H+ [periplasm] -> Fumarate [cytosol] + 3 H+ [cytosol]. Fumarate transport via proton symport (3 H) (periplasm), encoded by WP_084069219.1.
- Succinate [cytosol] + Fumarate [periplasm] <-> Fumarate [cytosol] + Succinate [periplasm]. Succinate:fumarate antiporter (periplasm), encoded by WP_084069219.1.
- 3 H+ [periplasm] + Succinate [periplasm] -> 3 H+ [cytosol] + Succinate [cytosol]. Succintate transport via proton symport (3 H) (periplasm), encoded by WP_084069219.1.
- ATP [cytosol] + H2O [cytosol] + Sn-Glycero-3-phosphocholine [periplasm] -> ADP [cytosol] + Sn-Glycero-3-phosphocholine [cytosol] + H+ [cytosol] + Phosphate [cytosol]. Sn-glycerol-3-phosphocholine transport via ABC system (periplasm), encoded by WP_084069801.1 and WP_084069802.1 and WP_084069803.1 and WP_084069875.1.
- ATP [cytosol] + H2O [cytosol] + Sn-Glycero-3-phosphoethanolamine [periplasm] -> ADP [cytosol] + Sn-Glycero-3-phosphoethanolamine [cytosol] + H+ [cytosol] + Phosphate [cytosol]. Sn-glycerol-3-phosphoethanolamine transport via ABC system (periplasm), encoded by WP_084069801.1 and WP_084069802.1 and WP_084069803.1 and WP_084069875.1.
- ATP [cytosol] + H2O [cytosol] + Glycerophosphoglycerol [periplasm] -> ADP [cytosol] + Glycerophosphoglycerol [cytosol] + H+ [cytosol] + Phosphate [cytosol]. Sn-glycerol-3-phosphoglycerol transport via ABC system (periplasm), encoded by WP_084069801.1 and WP_084069802.1 and WP_084069803.1 and WP_084069875.1.
- ATP [cytosol] + H2O [cytosol] + Sn-Glycero-3-phospho-1-inositol [periplasm] -> ADP [cytosol] + Sn-Glycero-3-phospho-1-inositol [cytosol] + H+ [cytosol] + Phosphate [cytosol]. Sn-glycerol-3-phosphoethanolamine transport via ABC system (periplasm), encoded by WP_084069801.1 and WP_084069802.1 and WP_084069803.1 and WP_084069875.1.
- ATP [cytosol] + H2O [cytosol] + Glycerophosphoserine [periplasm] -> ADP [cytosol] + Glycerophosphoserine [cytosol] + H+ [cytosol] + Phosphate [cytosol]. Sn-glycerol-3-phosphoserine transport via ABC system (periplasm), encoded by WP_084069801.1 and WP_084069802.1 and WP_084069803.1 and WP_084069875.1.
- D-Galacturonate [periplasm] + H+ [periplasm] <-> D-Galacturonate [cytosol] + H+ [cytosol]. D-galacturonate transport via proton symport, reversible (periplasm), no gene assigned.
- D-Gluconate [periplasm] + H+ [periplasm] <-> D-Gluconate [cytosol] + H+ [cytosol]. D-gluconate transport via proton symport, reversible (periplasm), no gene assigned.
- D-Glucuronate [periplasm] + H+ [periplasm] <-> D-Glucuronate [cytosol] + H+ [cytosol]. D-glucuronate transport via proton symport, reversible (periplasm), no gene assigned.
- ATP [cytosol] + H2O [cytosol] + L-Glutamine [periplasm] -> ADP [cytosol] + L-Glutamine [cytosol] + H+ [cytosol] + Phosphate [cytosol]. L-glutamine transport via ABC system (periplasm) (EC 3.6.3.21), encoded by (WP_084071298.1 and WP_084071638.1) or (WP_084071633.1 and WP_084071637.1 and WP_084071638.1).
- ATP [cytosol] + H2O [cytosol] + L-Glutamate [periplasm] -> ADP [cytosol] + L-Glutamate [cytosol] + H+ [cytosol] + Phosphate [cytosol]. L-glutamate transport via ABC system (periplasm) (EC 3.6.3.21), encoded by WP_084066990.1 and WP_084066991.1 and WP_084066992.1 and WP_084066993.1.
- ATP [cytosol] + H2O [cytosol] + Glycerol 3-phosphate [periplasm] -> ADP [cytosol] + Glycerol 3-phosphate [cytosol] + H+ [cytosol] + Phosphate [cytosol]. Sn-Glycerol 3-phosphate transport via ABC system (periplasm) (EC 3.6.3.20), encoded by WP_084069801.1 and WP_084069802.1 and WP_084069803.1 and WP_084069875.1.
- Glycerol [cytosol] <-> Glycerol [periplasm]. Glycerol transport via channel (periplasm), spontaneous (no gene).
- Guanosine [periplasm] + H+ [periplasm] -> Guanosine [cytosol] + H+ [cytosol]. Guanosine transport in via proton symport (periplasm), no gene assigned.
- Guanine [periplasm] <-> Guanine [cytosol]. Guanine transport via diffusion (periplasm), no gene assigned.
- H2O [periplasm] <-> H2O [cytosol]. H2O transport via diffusion (periplasm), spontaneous (no gene).
- H2 [periplasm] <-> H2 [cytosol]. Hydrogen transport diffusion (periplasm), spontaneous (no gene).
- ATP [cytosol] + H2O [cytosol] + L-Histidine [periplasm] -> ADP [cytosol] + H+ [cytosol] + L-Histidine [cytosol] + Phosphate [cytosol]. L-histidine transport via ABC system (periplasm) (EC 3.6.3.21), encoded by (WP_084071298.1 and WP_084071638.1) or (WP_084066990.1 and WP_084066991.1 and WP_084066992.1 and WP_084066993.1).
- H+ [periplasm] + L-Histidine [periplasm] <-> H+ [cytosol] + L-Histidine [cytosol]. L-histidine reversible transport via proton symport (periplasm), no gene assigned.
- Hypoxanthine [periplasm] <-> Hypoxanthine [cytosol]. Hypoxanthine transport (periplasm), no gene assigned.
- ATP [cytosol] + H2O [cytosol] + L-Isoleucine [periplasm] -> ADP [cytosol] + H+ [cytosol] + L-Isoleucine [cytosol] + Phosphate [cytosol]. L-isoleucine transport via ABC system (periplasm), encoded by (WP_084066990.1 and WP_084066991.1 and WP_084066992.1 and WP_084066993.1) or (WP_084066576.1 and WP_084067271.1 and WP_084067272.1 and WP_084067273.1 and WP_084069994.1) or (WP_084067270.1 and WP_084067271.1 and WP_084067273.1 and WP_084067274.1 and WP_084069762.1) or (WP_084067270.1 and WP_084070441.1 and WP_084070443.1 and WP_084070445.1 and WP_084070602.1) or (WP_084067271.1 and WP_084067273.1 and WP_084067274.1 and WP_084069762.1 and WP_084069994.1).
- ATP [cytosol] + H2O [cytosol] + KDO(2)-lipid IV(A) [cytosol] -> ADP [cytosol] + H+ [cytosol] + Phosphate [cytosol] + KDO(2)-lipid IV(A) [periplasm]. KDO(2)-lipid IV A transport via ABC system (periplasm), encoded by WP_084066822.1 or WP_084067485.1 or WP_084067486.1.
- ATP [cytosol] + H2O [cytosol] + L-Leucine [periplasm] -> ADP [cytosol] + H+ [cytosol] + L-Leucine [cytosol] + Phosphate [cytosol]. L-leucine transport via ABC system (periplasm), encoded by (WP_084066990.1 and WP_084066991.1 and WP_084066992.1 and WP_084066993.1) or (WP_084067271.1 and WP_084067272.1 and WP_084067273.1 and WP_084069994.1) or (WP_084066576.1 and WP_084067271.1 and WP_084067272.1 and WP_084067273.1 and WP_084069994.1) or (WP_084067270.1 and WP_084067271.1 and WP_084067273.1 and WP_084067274.1 and WP_084069762.1) or (WP_084067270.1 and WP_084070441.1 and WP_084070443.1 and WP_084070445.1 and WP_084070602.1) or (WP_084067271.1 and WP_084067273.1 and WP_084067274.1 and WP_084069762.1 and WP_084069994.1).
- 3 H+ [periplasm] + L-Malate [periplasm] -> 3 H+ [cytosol] + L-Malate [cytosol]. Malate transport via proton symport (3 H) (periplasm), encoded by WP_084069219.1.
- Methanol [periplasm] <-> Methanol [cytosol]. Methanol reversible transport via diffusion (periplasm), spontaneous (no gene).
- ATP [cytosol] + H2O [cytosol] + L-Methionine [periplasm] -> ADP [cytosol] + H+ [cytosol] + L-Methionine [cytosol] + Phosphate [cytosol]. L-methionine transport via ABC system (periplasm), encoded by (WP_084071482.1 and WP_084071801.1) or (WP_084066990.1 and WP_084066991.1 and WP_084066992.1 and WP_084066993.1).
- Formate [cytosol] + Oxalate [periplasm] <-> Oxalate [cytosol] + Formate [periplasm]. Oxalate:Formate antiporter (periplasm), encoded by WP_084068338.1.
- ATP [cytosol] + H2O [cytosol] + 1,2-didodecanoyl-sn-glycerol 3-phosphate [cytosol] -> ADP [cytosol] + H+ [cytosol] + Phosphate [cytosol] + 1,2-didodecanoyl-sn-glycerol 3-phosphate [periplasm]. Phosphatidate transport via ABC system (n-C12:0, periplasm), encoded by WP_084066822.1 or WP_084067485.1 or WP_084067486.1.
- ATP [cytosol] + H2O [cytosol] + 1,2-ditetradecanoyl-sn-glycerol 3-phosphate [cytosol] -> ADP [cytosol] + H+ [cytosol] + Phosphate [cytosol] + 1,2-ditetradecanoyl-sn-glycerol 3-phosphate [periplasm]. Phosphatidate transport via ABC system (n-C14:0, periplasm), encoded by WP_084066822.1 or WP_084067485.1 or WP_084067486.1.
- ATP [cytosol] + H2O [cytosol] + 1,2-ditetradec-7-enoyl-sn-glycerol 3-phosphate [cytosol] -> ADP [cytosol] + H+ [cytosol] + Phosphate [cytosol] + 1,2-ditetradec-7-enoyl-sn-glycerol 3-phosphate [periplasm]. Phosphatidate transport via ABC system (n-C14:1, periplasm), encoded by WP_084066822.1 or WP_084067485.1 or WP_084067486.1.
- ATP [cytosol] + H2O [cytosol] + 1,2-dihexadecanoyl-sn-glycerol 3-phosphate [cytosol] -> ADP [cytosol] + H+ [cytosol] + Phosphate [cytosol] + 1,2-dihexadecanoyl-sn-glycerol 3-phosphate [periplasm]. Phosphatidate transport via ABC system (n-C16:0, periplasm), encoded by WP_084066822.1 or WP_084067485.1 or WP_084067486.1.
- ATP [cytosol] + H2O [cytosol] + 1,2-dihexadec-9-enoyl-sn-glycerol 3-phosphate [cytosol] -> ADP [cytosol] + H+ [cytosol] + Phosphate [cytosol] + 1,2-dihexadec-9-enoyl-sn-glycerol 3-phosphate [periplasm]. Phosphatidate transport via ABC system (n-C16:1, periplasm), encoded by WP_084066822.1 or WP_084067485.1 or WP_084067486.1.
- ATP [cytosol] + H2O [cytosol] + 1,2-dioctadecanoyl-sn-glycerol 3-phosphate [cytosol] -> ADP [cytosol] + H+ [cytosol] + Phosphate [cytosol] + 1,2-dioctadecanoyl-sn-glycerol 3-phosphate [periplasm]. Phosphatidate transport via ABC system (n-C18:0, periplasm), encoded by WP_084066822.1 or WP_084067485.1 or WP_084067486.1.
- ATP [cytosol] + H2O [cytosol] + 1,2-dioctadec-11-enoyl-sn-glycerol 3-phosphate [cytosol] -> ADP [cytosol] + H+ [cytosol] + Phosphate [cytosol] + 1,2-dioctadec-11-enoyl-sn-glycerol 3-phosphate [periplasm]. Phosphatidate transport via ABC system (n-C18:1, periplasm), encoded by WP_084066822.1 or WP_084067485.1 or WP_084067486.1.
- ATP [cytosol] + H2O [cytosol] + Phosphatidylethanolamine (didodecanoyl, n-C12:0) [cytosol] -> ADP [cytosol] + H+ [cytosol] + Phosphate [cytosol] + Phosphatidylethanolamine (didodecanoyl, n-C12:0) [periplasm]. Phosphatidylethanolamine transport via ABC system (n-C12:0, periplasm), encoded by WP_084066822.1 or WP_084067485.1 or WP_084067486.1.
- ATP [cytosol] + H2O [cytosol] + Phosphatidylethanolamine (ditetradecanoyl, n-C14:0) [cytosol] -> ADP [cytosol] + H+ [cytosol] + Phosphate [cytosol] + Phosphatidylethanolamine (ditetradecanoyl, n-C14:0) [periplasm]. Phosphatidylethanolamine transport via ABC system (n-C14:0, periplasm), encoded by WP_084066822.1 or WP_084067485.1 or WP_084067486.1.
- ATP [cytosol] + H2O [cytosol] + Phosphatidylethanolamine (ditetradec-7-enoyl, n-C14:1) [cytosol] -> ADP [cytosol] + H+ [cytosol] + Phosphate [cytosol] + Phosphatidylethanolamine (ditetradec-7-enoyl, n-C14:1) [periplasm]. Phosphatidylethanolamine transport via ABC system (n-C14:1, periplasm), encoded by WP_084066822.1 or WP_084067485.1 or WP_084067486.1.
- ATP [cytosol] + H2O [cytosol] + Phosphatidylethanolamine (dihexadecanoyl, n-C16:0) [cytosol] -> ADP [cytosol] + H+ [cytosol] + Phosphate [cytosol] + Phosphatidylethanolamine (dihexadecanoyl, n-C16:0) [periplasm]. Phosphatidylethanolamine transport via ABC system (n-C16:0, periplasm), encoded by WP_084066822.1 or WP_084067485.1 or WP_084067486.1.
- ATP [cytosol] + H2O [cytosol] + Phosphatidylethanolamine (dihexadec-9enoyl, n-C16:1) [cytosol] -> ADP [cytosol] + H+ [cytosol] + Phosphate [cytosol] + Phosphatidylethanolamine (dihexadec-9enoyl, n-C16:1) [periplasm]. Phosphatidylethanolamine transport via ABC system (n-C16:1, periplasm), encoded by WP_084066822.1 or WP_084067485.1 or WP_084067486.1.
- ATP [cytosol] + H2O [cytosol] + Phosphatidylethanolamine (dioctadecanoyl, n-C18:0) [cytosol] -> ADP [cytosol] + H+ [cytosol] + Phosphate [cytosol] + Phosphatidylethanolamine (dioctadecanoyl, n-C18:0) [periplasm]. Phosphatidylethanolamine transport via ABC system (n-C18:0, periplasm), encoded by WP_084066822.1 or WP_084067485.1 or WP_084067486.1.
- ATP [cytosol] + H2O [cytosol] + Phosphatidylethanolamine (dioctadec-11-enoyl, n-C18:1) [cytosol] -> ADP [cytosol] + H+ [cytosol] + Phosphate [cytosol] + Phosphatidylethanolamine (dioctadec-11-enoyl, n-C18:1) [periplasm]. Phosphatidylethanolamine transport via ABC system (n-C18:1, periplasm), encoded by WP_084066822.1 or WP_084067485.1 or WP_084067486.1.
- ATP [cytosol] + H2O [cytosol] + Phosphatidylglycerol (didodecanoyl, n-C12:0) [cytosol] -> ADP [cytosol] + H+ [cytosol] + Phosphate [cytosol] + Phosphatidylglycerol (didodecanoyl, n-C12:0) [periplasm]. Phosphatidylglycerol transport via ABC system (n-C12:0, periplasm), encoded by WP_084066822.1 or WP_084067485.1 or WP_084067486.1.
- ATP [cytosol] + H2O [cytosol] + Phosphatidylglycerol (ditetradecanoyl, n-C14:0) [cytosol] -> ADP [cytosol] + H+ [cytosol] + Phosphate [cytosol] + Phosphatidylglycerol (ditetradecanoyl, n-C14:0) [periplasm]. Phosphatidylglycerol transport via ABC system (n-C14:0, periplasm), encoded by WP_084066822.1 or WP_084067485.1 or WP_084067486.1.
- ATP [cytosol] + H2O [cytosol] + Phosphatidylglycerol (ditetradec-7-enoyl, n-C14:1) [cytosol] -> ADP [cytosol] + H+ [cytosol] + Phosphate [cytosol] + Phosphatidylglycerol (ditetradec-7-enoyl, n-C14:1) [periplasm]. Phosphatidylglycerol transport via ABC system (n-C14:1, periplasm), encoded by WP_084066822.1 or WP_084067485.1 or WP_084067486.1.
- ATP [cytosol] + H2O [cytosol] + Phosphatidylglycerol (dihexadecanoyl, n-C16:0) [cytosol] -> ADP [cytosol] + H+ [cytosol] + Phosphate [cytosol] + Phosphatidylglycerol (dihexadecanoyl, n-C16:0) [periplasm]. Phosphatidylglycerol transport via ABC system (n-C16:0, periplasm), encoded by WP_084066822.1 or WP_084067485.1 or WP_084067486.1.
- ATP [cytosol] + H2O [cytosol] + Phosphatidylglycerol (dihexadec-9-enoyl, n-C16:1) [cytosol] -> ADP [cytosol] + H+ [cytosol] + Phosphate [cytosol] + Phosphatidylglycerol (dihexadec-9-enoyl, n-C16:1) [periplasm]. Phosphatidylglycerol transport via ABC system (n-C16:1, periplasm), encoded by WP_084066822.1 or WP_084067485.1 or WP_084067486.1.
- ATP [cytosol] + H2O [cytosol] + Phosphatidylglycerol (dioctadecanoyl, n-C18:0) [cytosol] -> ADP [cytosol] + H+ [cytosol] + Phosphate [cytosol] + Phosphatidylglycerol (dioctadecanoyl, n-C18:0) [periplasm]. Phosphatidylglycerol transport via ABC system (n-C18:0, periplasm), encoded by WP_084066822.1 or WP_084067485.1 or WP_084067486.1.
- ATP [cytosol] + H2O [cytosol] + Phosphatidylglycerol (dioctadec-11-enoyl, n-C18:1) [cytosol] -> ADP [cytosol] + H+ [cytosol] + Phosphate [cytosol] + Phosphatidylglycerol (dioctadec-11-enoyl, n-C18:1) [periplasm]. Phosphatidylglycerol transport via ABC system (n-C18:1, periplasm), encoded by WP_084066822.1 or WP_084067485.1 or WP_084067486.1.
- ATP [cytosol] + H2O [cytosol] + Phosphatidylglycerophosphate (didodecanoyl, n-C12:0) [cytosol] -> ADP [cytosol] + H+ [cytosol] + Phosphate [cytosol] + Phosphatidylglycerophosphate (didodecanoyl, n-C12:0) [periplasm]. Phosphatidylglycerophosphate transport via ABC system (n-C12:0, periplasm), encoded by WP_084066822.1 or WP_084067485.1 or WP_084067486.1.
- ATP [cytosol] + H2O [cytosol] + Phosphatidylglycerophosphate (ditetradecanoyl, n-C14:0) [cytosol] -> ADP [cytosol] + H+ [cytosol] + Phosphate [cytosol] + Phosphatidylglycerophosphate (ditetradecanoyl, n-C14:0) [periplasm]. Phosphatidylglycerophosphate transport via ABC system (n-C14:0, periplasm), encoded by WP_084066822.1 or WP_084067485.1 or WP_084067486.1.
- ATP [cytosol] + H2O [cytosol] + Phosphatidylglycerophosphate (ditetradec-7-enoyl, n-C14:1) [cytosol] -> ADP [cytosol] + H+ [cytosol] + Phosphate [cytosol] + Phosphatidylglycerophosphate (ditetradec-7-enoyl, n-C14:1) [periplasm]. Phosphatidylglycerophosphate transport via ABC system (n-C14:1, periplasm), encoded by WP_084066822.1 or WP_084067485.1 or WP_084067486.1.
- ATP [cytosol] + H2O [cytosol] + Phosphatidylglycerophosphate (dihexadecanoyl, n-C16:0) [cytosol] -> ADP [cytosol] + H+ [cytosol] + Phosphate [cytosol] + Phosphatidylglycerophosphate (dihexadecanoyl, n-C16:0) [periplasm]. Phosphatidylglycerophosphate transport via ABC system (n-C16:0, periplasm), encoded by WP_084066822.1 or WP_084067485.1 or WP_084067486.1.
- ATP [cytosol] + H2O [cytosol] + Phosphatidylglycerophosphate (dihexadec-9-enoyl, n-C16:1) [cytosol] -> ADP [cytosol] + H+ [cytosol] + Phosphate [cytosol] + Phosphatidylglycerophosphate (dihexadec-9-enoyl, n-C16:1) [periplasm]. Phosphatidylglycerophosphate transport via ABC system (n-C16:1, periplasm), encoded by WP_084066822.1 or WP_084067485.1 or WP_084067486.1.
- ATP [cytosol] + H2O [cytosol] + Phosphatidylglycerophosphate (dioctadecanoyl, n-C18:0) [cytosol] -> ADP [cytosol] + H+ [cytosol] + Phosphate [cytosol] + Phosphatidylglycerophosphate (dioctadecanoyl, n-C18:0) [periplasm]. Phosphatidylglycerophosphate transport via ABC system (n-C18:0, periplasm), encoded by WP_084066822.1 or WP_084067485.1 or WP_084067486.1.
- ATP [cytosol] + H2O [cytosol] + Phosphatidylglycerophosphate (dioctadec-11-enoyl, n-C18:1) [cytosol] -> ADP [cytosol] + H+ [cytosol] + Phosphate [cytosol] + Phosphatidylglycerophosphate (dioctadec-11-enoyl, n-C18:1) [periplasm]. Phosphatidylglycerophosphate transport via ABC system (n-C18:1, periplasm), encoded by WP_084066822.1 or WP_084067485.1 or WP_084067486.1.
- 3 Sodium [periplasm] + Phosphate [periplasm] -> 3 Sodium [cytosol] + Phosphate [cytosol]. Phosphate transport in via three Na+ symporter (periplasm), encoded by WP_084067487.1.
- Sodium [periplasm] + Propionate (n-C3:0) [periplasm] -> Sodium [cytosol] + Propionate (n-C3:0) [cytosol]. Na+/Propionate symporter (periplasm), no gene assigned.
- H+ [periplasm] + 1-Propanol [periplasm] -> H+ [cytosol] + 1-Propanol [cytosol]. Propanol transport in via proton symport (periplasm), no gene assigned.
- ATP [cytosol] + H2O [cytosol] + L-Proline [periplasm] -> ADP [cytosol] + H+ [cytosol] + Phosphate [cytosol] + L-Proline [cytosol]. L-proline transport via ABC system (periplasm), encoded by WP_084066990.1 and WP_084066991.1 and WP_084066992.1 and WP_084066993.1.
- H+ [periplasm] + L-Proline [periplasm] <-> H+ [cytosol] + L-Proline [cytosol]. L-proline reversible transport via proton symport (periplasm), no gene assigned.
- ATP [cytosol] + H2O [cytosol] + L-Prolinylglycine [periplasm] -> ADP [cytosol] + H+ [cytosol] + Phosphate [cytosol] + L-Prolinylglycine [cytosol]. L-Prolinylglycine (Pro-Gly) transport via ABC system (periplasm), encoded by (WP_084069986.1 and WP_084071255.1 and WP_084071256.1 and WP_084071257.1 and WP_084071686.1) or (WP_084071256.1 and WP_084071257.1 and WP_084071686.1 and WP_084071687.1 and WP_084071688.1).
- ATP [cytosol] + H2O [cytosol] + Putrescine [periplasm] -> ADP [cytosol] + H+ [cytosol] + Phosphate [cytosol] + Putrescine [cytosol]. Putrescine transport via ABC system (periplasm) (EC 3.6.3.31), encoded by WP_084071286.1.
- Sodium [periplasm] + Pyruvate [periplasm] -> Sodium [cytosol] + Pyruvate [cytosol]. Pyruvate transport via sodium symport, no gene assigned.
- ATP [cytosol] + H2O [cytosol] + Salmochelin-S4 [cytosol] -> ADP [cytosol] + H+ [cytosol] + Phosphate [cytosol] + Salmochelin-S4 [periplasm]. Salmochelin S4 transport via ABC system periplasm, encoded by WP_084069008.1.
- D-tartrate [periplasm] <-> D-tartrate [cytosol]. D Tartrate facilitated transport periplasm, no gene assigned.
- 3 H+ [periplasm] + D-tartrate [periplasm] -> 3 H+ [cytosol] + D-tartrate [cytosol]. D-tartrate transport via proton symport (3 H) (periplasm), encoded by WP_084069219.1.
- ATP [cytosol] + H2O [cytosol] + L-Threonine [periplasm] -> ADP [cytosol] + H+ [cytosol] + Phosphate [cytosol] + L-Threonine [cytosol]. L-threonine transport via ABC system (periplasm), encoded by (WP_084066576.1 and WP_084067271.1 and WP_084067272.1 and WP_084067273.1 and WP_084069994.1) or (WP_084067270.1 and WP_084067271.1 and WP_084067273.1 and WP_084067274.1 and WP_084069762.1) or (WP_084067271.1 and WP_084067273.1 and WP_084067274.1 and WP_084069762.1 and WP_084069994.1).
- Toluene [periplasm] <-> Toluene [cytosol]. Toluene transport via diffusion, no gene assigned.
- H+ [periplasm] + Uridine [periplasm] <-> H+ [cytosol] + Uridine [cytosol]. Uridine transport in via proton symport (periplasm), no gene assigned.
- ATP [cytosol] + H2O [cytosol] + L-Valine [periplasm] -> ADP [cytosol] + H+ [cytosol] + Phosphate [cytosol] + L-Valine [cytosol]. L-valine transport via ABC system (periplasm), encoded by (WP_084066990.1 and WP_084066991.1 and WP_084066992.1 and WP_084066993.1) or (WP_084066576.1 and WP_084067271.1 and WP_084067272.1 and WP_084067273.1 and WP_084069994.1) or (WP_084067270.1 and WP_084067271.1 and WP_084067273.1 and WP_084067274.1 and WP_084069762.1) or (WP_084067270.1 and WP_084070441.1 and WP_084070443.1 and WP_084070445.1 and WP_084070602.1) or (WP_084067271.1 and WP_084067273.1 and WP_084067274.1 and WP_084069762.1 and WP_084069994.1).
- ATP [cytosol] + H2O [cytosol] + L-Arginine [periplasm] -> ADP [cytosol] + L-Arginine [cytosol] + H+ [cytosol] + Phosphate [cytosol]. L-arginine transport via ABC system (periplasm) (EC 3.6.3.21), encoded by (WP_084071298.1 and WP_084071638.1) or (WP_084066990.1 and WP_084066991.1 and WP_084066992.1 and WP_084066993.1).
- L-Arginine [cytosol] + H+ [periplasm] -> H+ [cytosol] + L-Arginine [periplasm]. L-arginine transport out via proton antiport (cytoplasm to periplasm), encoded by WP_084071336.1.
- H+ [periplasm] + Arsenate [periplasm] <-> Arsenate [cytosol] + H+ [cytosol]. Arsenate reversible transport via symport (periplasm), no gene assigned.
- Arsenate [cytosol] + Sodium [periplasm] -> Sodium [cytosol] + Arsenate [periplasm]. Arsenate transporter via sodium antiport (periplasm), encoded by WP_084072043.1.
- Cadmium [cytosol] + H+ [periplasm] + Potassium [periplasm] -> H+ [cytosol] + Potassium [cytosol] + Cadmium [periplasm]. Cadmium (Cd+2) transport out via proton antiport (periplasm), encoded by WP_084069568.1 and WP_084069572.1 and WP_084069574.1 and WP_084069670.1.
- Potassium [cytosol] + Ammonium [periplasm] -> Ammonium [cytosol] + Potassium [periplasm]. Ammonium transport out via K+ antiport (periplasm), encoded by WP_084067253.1.
- Co2+ [cytosol] + H+ [periplasm] + Potassium [periplasm] -> H+ [cytosol] + Potassium [cytosol] + Co2+ [periplasm]. Cobalt transport out via proton antiporter (periplasm), encoded by WP_084069568.1 and WP_084069572.1 and WP_084069574.1 and WP_084069670.1.
- Fe2+ [cytosol] + H+ [periplasm] + Potassium [periplasm] -> H+ [cytosol] + Potassium [cytosol] + Fe2+ [periplasm]. Iron(II) transport out via antiport (periplasm), encoded by WP_084069568.1 and WP_084069572.1 and WP_084069574.1 and WP_084069670.1.
- GTP [cytosol] + H2O [cytosol] + Fe2+ [periplasm] -> Fe2+ [cytosol] + GDP [cytosol] + H+ [cytosol] + Phosphate [cytosol]. Iron (II) transport via ABC system (GTP) (periplasm), encoded by WP_084069656.1.
- Nickel [cytosol] + H+ [periplasm] + Potassium [periplasm] -> H+ [cytosol] + Potassium [cytosol] + Nickel [periplasm]. Nickel transport out via antiport (periplasm), encoded by WP_084069568.1 and WP_084069572.1 and WP_084069574.1 and WP_084069670.1.
- Zinc [cytosol] + H+ [periplasm] + Potassium [periplasm] -> H+ [cytosol] + Potassium [cytosol] + Zinc [periplasm]. Zinc transport out via antiport (periplasm), encoded by WP_084069568.1 and WP_084069572.1 and WP_084069574.1 and WP_084069670.1.
- ATP [cytosol] + H2O [cytosol] + L-Cysteine [periplasm] -> ADP [cytosol] + L-Cysteine [cytosol] + H+ [cytosol] + Phosphate [cytosol]. L-cysteine uptake via ABC system (periplasm) (EC 3.6.3.21), encoded by WP_084069643.1 and WP_084070492.1 and WP_084070610.1.
- L-Cysteine [cytosol] -> L-Cysteine [periplasm]. L-cysteine export via facilitated transport, encoded by WP_084067914.1 or WP_084069977.1.
- ATP [cytosol] + Reduced glutathione [cytosol] + H2O [cytosol] -> ADP [cytosol] + H+ [cytosol] + Phosphate [cytosol] + Reduced glutathione [periplasm]. Glutathione export via ABC system (cytoplasm to periplasm), no gene assigned.
- ATP [cytosol] + H2O [cytosol] + Reduced glutathione [periplasm] -> ADP [cytosol] + Reduced glutathione [cytosol] + H+ [cytosol] + Phosphate [cytosol]. Reduced glutathione via ABC system (periplasm), encoded by WP_084071052.1 and WP_084071055.1 and WP_084071687.1 and WP_084071688.1.
- H+ [cytosol] + Indole [cytosol] -> H+ [periplasm] + Indole [periplasm]. Indole transport via proton symport, irreversible (periplasm), encoded by WP_084067398.1 or WP_084067455.1 or (WP_084067418.1 and WP_084067455.1) or (WP_084067418.1 and WP_084067455.1 and WP_084067516.1).
- H+ [periplasm] + Indole [periplasm] <-> H+ [cytosol] + Indole [cytosol]. Indole transport via proton symport, reversible (periplasm), no gene assigned.
- ATP [cytosol] + H2O [cytosol] + L-Lysine [periplasm] -> ADP [cytosol] + H+ [cytosol] + L-Lysine [cytosol] + Phosphate [cytosol]. L-lysine transport via ABC system (periplasm) (EC 3.6.3.21), encoded by (WP_084071298.1 and WP_084071638.1) or (WP_084067430.1 and WP_084067431.1 and WP_084067432.1 and WP_084067433.1).
- L-Lysine [cytosol] + H+ [periplasm] -> H+ [cytosol] + L-Lysine [periplasm]. L-lysine transport out via proton antiport (cytoplasm to periplasm), encoded by WP_084070948.1 or WP_084071336.1.